Cyanoamino acid metabolism - Xanthomonas sacchari
KEGG pathway xsa00460
Organism: Xanthomonas sacchari (Prokaryotes > Bacteria > other Gammaproteobacteria > Xanthomonas)
Projected from a reference pathway through KEGG orthologs, so not all of it need apply to this organism.
Class: Metabolism > Metabolism of other amino acids

Reactions:
* L-Asparagine => L-Aspartate. L-Asparagine + H2O <=> L-Aspartate + Ammonia (R00485, EC 3.5.1.1). Catalysed by L-asparaginase: SB85_08405; L-asparaginase / beta-aspartyl-peptidase: SB85_13885.
* 3-Cyano-L-alanine => gamma-Glutamyl-beta-cyanoalanine. 3-Cyano-L-alanine + L-Glutamate <=> gamma-Glutamyl-beta-cyanoalanine + H2O (R03970, EC 2.3.2.2). Catalysed by gamma-glutamyltranspeptidase / glutathione hydrolase: SB85_05355, SB85_17350.
* 3-Aminopropiononitrile => gamma-Glutamyl-beta-aminopropiononitrile. 3-Aminopropiononitrile + L-Glutamate <=> gamma-Glutamyl-beta-aminopropiononitrile + H2O (R03971, EC 2.3.2.2). Catalysed by gamma-glutamyltranspeptidase / glutathione hydrolase: SB85_05355, SB85_17350.
* Dhurrin => (S)-4-Hydroxymandelonitrile. Dhurrin + H2O <=> (S)-4-Hydroxymandelonitrile + beta-D-Glucose (R10035, EC 3.2.1.21). Catalysed by beta-glucosidase: SB85_00695, SB85_01095, SB85_03900, SB85_15190, SB85_15265.
* Glycine <=> L-Serine. 5,10-Methylenetetrahydrofolate + Glycine + H2O <=> Tetrahydrofolate + L-Serine (R00945, EC 2.1.2.1). Catalysed by glycine hydroxymethyltransferase: glyA (SB85_09210).
* Prunasin => Mandelonitrile. Prunasin + H2O <=> Mandelonitrile + D-Glucose (R02558, EC 3.2.1.21). Catalysed by beta-glucosidase: SB85_00695, SB85_01095, SB85_03900, SB85_15190, SB85_15265.
* Amygdalin => Prunasin. Prunasin + D-Glucose <=> Amygdalin + H2O (R02985, EC 3.2.1.21). Catalysed by beta-glucosidase: SB85_00695, SB85_01095, SB85_03900, SB85_15190, SB85_15265.
* Lotaustralin => (2R)-2-Hydroxy-2-methylbutanenitrile. Lotaustralin + H2O <=> (2R)-2-Hydroxy-2-methylbutanenitrile + beta-D-Glucose (R10039, EC 3.2.1.21). Catalysed by beta-glucosidase: SB85_00695, SB85_01095, SB85_03900, SB85_15190, SB85_15265.
* Linamarin => Acetone cyanohydrin. Linamarin + H2O <=> Acetone cyanohydrin + beta-D-Glucose (R10040, EC 3.2.1.21). Catalysed by beta-glucosidase: SB85_00695, SB85_01095, SB85_03900, SB85_15190, SB85_15265.
